MapMan bin: Chromatin organisation > chromatin structure > DNA bending > architectural protein (HMG-B)
Species: Asparagus officinalis
Database: MapMan bin assignment (PLAZA 5.0)
Identifier: 12.1.3.1
Parent bin: Chromatin organisation > chromatin structure > DNA bending

Genes assigned to this bin (7):
- evm.TU.AsparagusV1_02.894.V1.1
- evm.TU.AsparagusV1_05.1308.V1.1
- evm.TU.AsparagusV1_01.2639.V1.1
- evm.TU.AsparagusV1_09.1076.V1.1
- evm.TU.AsparagusV1_04.2361.V1.1
- evm.TU.AsparagusV1_05.1074.V1.1
- evm.TU.AsparagusV1_01.961.V1.1
